# Cell division > meiotic recombination > meiotic double strand break initiation > meiotic topoisomerase-VI complex > accessory component RHL1

Organism: Arabidopsis thaliana
Source: MapMan bin assignment (MapMan store resource 532)

Genes assigned to this bin (1):
- RHL1 (root hair initiation protein root hairless 1 (RHL1))

Identifier: 13.3.2.1.4
Parent bin: Cell division > meiotic recombination > meiotic double strand break initiation > meiotic topoisomerase-VI complex
